Organism: Loxia leucoptera. Proteins placed by automatic annotation (unreviewed entries).

Sub-pathway: CTP from UDP
Step 2 of 2: CTP synthase (glutamine hydrolyzing) (EC 6.3.4.2). Genes: Ctps1 (LOXLEU_R01117, A0A7K9GS73)
  UTP + L-glutamine + ATP + H2O = CTP + L-glutamate + ADP + phosphate + 2 H(+) [RHEA:26426]

Pathway: CTP biosynthesis via de novo pathway (pyrimidine metabolism) in Loxia leucoptera.
